Methylglyoxal degradation in Amphritea balenae

Class: Secondary metabolite metabolism. Proteins placed by automatic annotation (unreviewed entries).

Sub-pathway: (R)-lactate from methylglyoxal
Step 1 of 2: lactoylglutathione lyase (EC 4.4.1.5). Genes: gloA (EHS89_09615, A0A3P1ST02), gloA (EHS89_02410, A0A3P1SZ82)
  (R)-S-lactoylglutathione = methylglyoxal + glutathione [RHEA:19069]
Step 2 of 2: hydroxyacylglutathione hydrolase (EC 3.1.2.6). Genes: gloB (EHS89_06020, A0A3P1SUC0)
  an S-(2-hydroxyacyl)glutathione + H2O = a 2-hydroxy carboxylate + glutathione + H(+) [RHEA:21864]
